Organism: Eucalyptus grandis
Source: MapMan bin assignment (PLAZA 5.0)

Genes assigned to this bin (1):
- LOC104427312 (glutamyl-tRNA(Gln) amidotransferase subunit A, chloroplastic/mitochondrial)

MapMan bin: Protein biosynthesis > aminoacyl-tRNA synthetase activities > glutamyl-tRNA-dependent amidotransferase complex > component GatA
Identifier: 17.2.8.1
Parent bin: Protein biosynthesis > aminoacyl-tRNA synthetase activities > glutamyl-tRNA-dependent amidotransferase complex
